Carbohydrate-active enzymes of one genome, by CAZy family (locus or protein name [GenBank protein]).
Glycoside Hydrolases (GH) in 42 proteins; GlycosylTransferases (GT) in 36 proteins; Carbohydrate Esterases (CE) in 1 proteins; Auxiliary Activitys (AA) in 1 proteins; Carbohydrate-Binding Modules (CBM) in 11 proteins

GH1 (7): EQK05_14355 [QAS25353.1]; EQK05_05355 [QAS23773.1]; EQK05_01790 [QAS23161.1]; EQK05_11500 [QAS24846.1]; EQK05_12560 [QAS25039.1]; EQK05_14360 [QAS25354.1]; EQK05_11505 [QAS24847.1]
GH2 (1): EQK05_14205 [QAS25327.1]
GH13 (7): EQK05_00915 [QAS22995.1]; EQK05_00865 [QAS22986.1]; EQK05_01235 (TreC) [QAS23056.1]; EQK05_00840 [QAS22981.1]; EQK05_13180 [QAS25146.1]; EQK05_09625 [QAS24517.1]; EQK05_00930 [QAS22998.1]
GH25 (4): EQK05_06825 [QAS24048.1]; EQK05_11655 [QAS25475.1]; EQK05_12900 (fragment) [QAS25481.1]; EQK05_04535 [QAS23643.1]
GH25+CBM50 (1): EQK05_08110 [QAS25458.1]
GH31 (1): EQK05_14390 [QAS25359.1]
GH32 (1): EQK05_00905 [QAS22993.1]
GH36 (1): EQK05_14215 [QAS25329.1]
GH38 (1): EQK05_13235 [QAS25156.1]
GH42 (1): EQK05_14140 [QAS25314.1]
GH65 (3): EQK05_06660 [QAS24018.1]; EQK05_00125 [QAS22845.1]; EQK05_00875 [QAS22988.1]
GH70 (1): EQK05_14790 [QAS25523.1]
GH73 (2): EQK05_04450 [QAS23628.1]; EQK05_10960 [QAS24744.1]
GH78 (2): EQK05_14160 [QAS25318.1]; EQK05_14150 [QAS25316.1]
GH85+CBM32 (1): EQK05_00880 [QAS22989.1]
GH170 (3): EQK05_11455 [QAS24838.1]; EQK05_01165 [QAS23043.1]; EQK05_14335 [QAS25350.1]
GHnc (1): EQK05_08145 [QAS24279.1]
GT2 (12): EQK05_15095 (fragment) [QAS25527.1]; EQK05_05520 [QAS23802.1]; EQK05_11525 [QAS24851.1]; EQK05_05765 [QAS23850.1]; EQK05_05515 [QAS23801.1]; EQK05_07080 [QAS24090.1]; EQK05_15100 (fragment) [QAS25528.1]; EQK05_08480 [QAS24341.1]; EQK05_06810 (fragment) [QAS24046.1]; EQK05_05465 [QAS23793.1]; EQK05_11230 [QAS24795.1]; EQK05_08065 [QAS24266.1]
GT4 (16): EQK05_11785 [QAS24895.1]; EQK05_01265 [QAS23062.1]; EQK05_11000 [QAS24752.1]; EQK05_15085 (fragment) [QAS25532.1]; EQK05_11780 [QAS24894.1]; EQK05_05015 [QAS23718.1]; EQK05_15110 (fragment) [QAS25530.1]; EQK05_04810 [QAS23694.1]; EQK05_04815 [QAS23695.1]; EQK05_10405 [QAS24650.1]; EQK05_15115 (fragment) [QAS25531.1]; EQK05_15105 (fragment) [QAS25529.1]; EQK05_05010 [QAS23717.1]; EQK05_04980 [QAS25442.1]; EQK05_15080 (fragment) [QAS25525.1]; EQK05_08490 [QAS24343.1]
GT5 (1): EQK05_00100 (GlgA) [QAS22841.1]
GT26 (1): EQK05_02295 [QAS23248.1]
GT28 (1): EQK05_08875 (MurG) [QAS24409.1]
GT35 (1): EQK05_00105 (GlgP) [QAS22842.1]
GT51 (1): EQK05_06760 [QAS24037.1]
GT119 (3): EQK05_08650 [QAS24367.1]; EQK05_09735 [QAS24537.1]; EQK05_08090 [QAS24271.1]
CE9 (1): EQK05_02285 (NagA) [QAS23246.1]
AA10 (1): EQK05_06530 [QAS23992.1]
CBM34+GH13 (1): EQK05_11410 [QAS24830.1]
CBM48+GH13 (1): EQK05_00085 (GlgB) [QAS22838.1]
CBM50 (4): EQK05_13940 [QAS25278.1]; EQK05_01425 [QAS23093.1]; EQK05_11795 [QAS24897.1]; EQK05_11790 [QAS24896.1]
CBM50+CBM50 (1): EQK05_08730 [QAS24383.1]
CBM50+GHnc (2): EQK05_12575 [QAS25042.1]; EQK05_01420 [QAS23092.1]

Name of this entry: Lactiplantibacillus plantarum SRCM103362.